Organism: Methylophilus medardicus. Proteins placed by automatic annotation (unreviewed entries).

Sub-pathway: L-valine from pyruvate
Step 1 of 4: acetolactate synthase (EC 2.2.1.6). Genes: ilvN (FIU01_10475, A0A5B8CUC5), ilvB (FIU01_10470, A0A5B8CV04)
  2 pyruvate + H(+) = (2S)-2-acetolactate + CO2 [RHEA:25249]
Step 2 of 4: ketol-acid reductoisomerase (NADP(+)) (EC 1.1.1.86); ketol-acid reductoisomerase [NAD(P)(+)] (EC 1.1.1.383). Genes: ilvC (FIU01_10480, A0A5B8CUE3)
  (2R)-2,3-dihydroxy-3-methylbutanoate + NADP(+) = (2S)-2-acetolactate + NADPH + H(+) [RHEA:22068]
  (2R,3R)-2,3-dihydroxy-3-methylpentanoate + NADP(+) = (S)-2-ethyl-2-hydroxy-3-oxobutanoate + NADPH + H(+) [RHEA:13493]
Step 3 of 4: dihydroxy-acid dehydratase (EC 4.2.1.9). Genes: ilvD (FIU01_01910, A0A5B8CQB4)
  (2R)-2,3-dihydroxy-3-methylbutanoate = 3-methyl-2-oxobutanoate + H2O [RHEA:24809]
  (2R,3R)-2,3-dihydroxy-3-methylpentanoate = (S)-3-methyl-2-oxopentanoate + H2O [RHEA:27694]
Step 4 of 4: branched-chain-amino-acid transaminase (EC 2.6.1.42). Genes: ilvE (FIU01_10100, A0A5B8CVX7)
  L-isoleucine + 2-oxoglutarate = (S)-3-methyl-2-oxopentanoate + L-glutamate [RHEA:24801]
  L-leucine + 2-oxoglutarate = 4-methyl-2-oxopentanoate + L-glutamate [RHEA:18321]
  L-valine + 2-oxoglutarate = 3-methyl-2-oxobutanoate + L-glutamate [RHEA:24813]

Pathway: L-valine biosynthesis (amino-acid biosynthesis) in Methylophilus medardicus.
